Pathway: beta-Lactam resistance - Tenericutes bacterium MZ-XQ
KEGG pathway tbz01501
Organism: Tenericutes bacterium MZ-XQ (Prokaryotes > Bacteria > Mycoplasmatota > unclassified Tenericutes)
The steps and any description are KEGG's general ones. This genome's genes are matched to them by orthology.
Class: Human Diseases > Drug resistance: antimicrobial

Interactions and regulation (reference wiring, genes placed by orthology)
beta-Lactam antibiotics inhibits BK011_10060 [acrB].
beta-Lactam antibiotics indirectly activates BK011_08485 [oppA] group (BK011_08485 [oppA], BK011_09700 [oppA], BK011_08480 [oppB], BK011_09680 [oppB], BK011_08475 [oppC], BK011_09685 [oppC], BK011_08470 [oppD], BK011_09690 [oppD], BK011_08465 [oppF], BK011_09695 [oppF]).
BK011_08485 [oppA] group indirectly activates BK011_10205 [nagZ].

Genes
BK011_10205: glycoside hydrolase family 3 [K01207; EC 3.2.1.52]
BK011_08485: hypothetical protein [K15580]
BK011_09700: hypothetical protein [K15580]
BK011_08480: hypothetical protein [K15581]
BK011_09680: peptide ABC transporter permease [K15581]
BK011_08475: hypothetical protein [K15582]
BK011_09685: peptide ABC transporter permease [K15582]
BK011_08470: peptide ABC transporter ATP-binding protein [K15583]
BK011_09690: peptide ABC transporter ATP-binding protein [K15583]
BK011_08465: hypothetical protein [K10823]
BK011_09695: oligopeptide ABC transporter ATP-binding protein [K10823]
BK011_10060: hypothetical protein [K18138]
